A KEGG organism pathway
Organism: Rhinolophus ferrumequinum (greater horseshoe bat) (Eukaryotes > Animals > Mammals > Chiroptera)
The steps and any description are KEGG's general ones. This genome's genes are matched to them by orthology.

## Interactions and regulation (reference wiring, genes placed by orthology)
- 117024085 [IGH] activates LYN.
- LYN phosphorylates CD79A, CD79B, BTK, SYK and CD19.
- LYN activates DAPP1 by phosphorylation.
- LYN activates BANK1.
- SYK phosphorylates BLNK and PLCG2.
- SYK activates PIK3AP1 by phosphorylation.
- BLNK binds BTK and GRB2.
- BTK phosphorylates PLCG2.
- PLCG2 binds BLNK.
- PLCG2 is linked to RASGRP3 and PRKCB via Diacylglycerol.
- PLCG2 activates D-myo-Inositol 1,4,5-trisphosphate.
- PRKCB activates CARD11 by phosphorylation.
- RASGRP3 activates HRAS group (HRAS, KRAS, NRAS, 117013636 [HRAS]).
- HRAS group acts indirectly on FOS/JUN.
- HRAS group activates RAF1.
- RAF1 activates MAP2K1/MAP2K2 by phosphorylation.
- MAP2K1/MAP2K2 activates MAPK1 by phosphorylation.
- MAPK1 activates FOS/JUN by phosphorylation.
- GRB2 binds SOS1/SOS2.
- SOS1/SOS2 activates RASGRP3.
- PIK3AP1 binds PIK3CD group (PIK3CD, PIK3CA, PIK3CB, PIK3R3, PIK3R1, PIK3R2).
- PIK3CD group is linked to AKT3/AKT2/AKT1 via Phosphatidylinositol-3,4,5-trisphosphate.
- AKT3/AKT2/AKT1 inhibits GSK3B by phosphorylation.
- AKT3/AKT2/AKT1 phosphorylates the complex of IKBKB + IKBKG + CHUK.
- DAPP1 activates RAC1/RAC2/RAC3.
- BANK1 binds PLCG2.
- CD19 activates PIK3CD group and VAV3/VAV1/VAV2.
- PTPN6 binds 117034503 [LILR] group (117034503 [LILR], 117034506 [LILR], 117034508 [LILR], 117034712 [LILR], 117035428 [LILR], 117034859 [LILR], 117034882 [LILR]), CD22 and CD72.
- PTPN6 inhibits BTK and SYK by dephosphorylation.
- BLK binds BANK1.
- BLK activates PLCG2 by phosphorylation.
- VAV3/VAV1/VAV2 binds BLNK.
- VAV3/VAV1/VAV2 activates RAC1/RAC2/RAC3.
- Calcium cation activates PPP3CB group (PPP3CB, PPP3CA, PPP3CC, PPP3R2, PPP3R1).
- PPP3CB group dephosphorylates NFATC2/NFATC1/NFATC3.
- INPP5D/INPPL1 binds FCGR2B.
- INPP5D/INPPL1 inhibits Phosphatidylinositol-3,4,5-trisphosphate by dephosphorylation.
- The complex of MALT1 + BCL10 + CARD11 activates IKBKG by ubiquitination.
- IKBKB phosphorylates NFKBIB/NFKBIA/NFKBIE.
- NFKBIB/NFKBIA/NFKBIE dissociates from NFKB1/RELA.

## Genes
- 117024085: immunoglobulin heavy chain [K06856]
- CD79A (117035101): B-cell antigen receptor complex-associated protein alpha chain isoform X1 [K06506]
- CD79B (117013901): B-cell antigen receptor complex-associated protein beta chain isoform X1 [K06507]
- LYN (117033683): tyrosine-protein kinase Lyn isoform X1 [K05854; EC 2.7.10.2]
- SYK (117031968): tyrosine-protein kinase SYK [K05855; EC 2.7.10.2]
- BTK (117024681): tyrosine-protein kinase BTK [K07370; EC 2.7.10.2]
- DAPP1 (117022532): dual adapter for phosphotyrosine and 3-phosphotyrosine and 3-phosphoinositide [K12229]
- BLNK (117035915): B-cell linker protein [K07371]
- VAV3 (117014800): guanine nucleotide exchange factor VAV3 isoform X1 [K05730]
- VAV1 (117038345): proto-oncogene vav [K05730]
- VAV2 (117031882): guanine nucleotide exchange factor VAV2 isoform X1 [K05730]
- RAC1 (117016447): ras-related C3 botulinum toxin substrate 1 [K04392]
- RAC2 (117029121): ras-related C3 botulinum toxin substrate 2 [K07860]
- RAC3 (117012711): ras-related C3 botulinum toxin substrate 3 isoform X1 [K07861]
- BANK1 (117021937): B-cell scaffold protein with ankyrin repeats isoform X1 [K26239]
- BLK (117037947): tyrosine-protein kinase Blk [K08890; EC 2.7.10.2]
- PLCG2 (117034806): 1-phosphatidylinositol 4,5-bisphosphate phosphodiesterase gamma-2 [K05859; EC 3.1.4.11]
- PPP3CB (117035970): LOW QUALITY PROTEIN: serine/threonine-protein phosphatase 2B catalytic subunit beta isoform [K04348; EC 3.1.3.16]
- PPP3CA (117022051): serine/threonine-protein phosphatase 2B catalytic subunit alpha isoform isoform X1 [K04348; EC 3.1.3.16]
- PPP3CC (117037738): serine/threonine-protein phosphatase 2B catalytic subunit gamma isoform isoform X1 [K04348; EC 3.1.3.16]
- PPP3R2 (117032505): calcineurin subunit B type 2 [K06268]
- PPP3R1 (117033213): calcineurin subunit B type 1 isoform X1 [K06268]
- NFATC1 (117011750): nuclear factor of activated T-cells, cytoplasmic 1 isoform X1 [K04446]
- NFATC2 (117016044): nuclear factor of activated T-cells, cytoplasmic 2 isoform X1 [K17332]
- NFATC3 (117035268): nuclear factor of activated T-cells, cytoplasmic 3 isoform X1 [K17333]
- GRB2 (117013296): growth factor receptor-bound protein 2 [K04364]
- SOS1 (117032869): son of sevenless homolog 1 isoform X1 [K03099]
- SOS2 (117022939): son of sevenless homolog 2 isoform X1 [K03099]
- RASGRP3 (117033403): ras guanyl-releasing protein 3 isoform X1 [K12362]
- 117013636: GTPase HRas-like [K02833]
- HRAS (117029835): LOW QUALITY PROTEIN: GTPase HRas [K02833]
- KRAS (117028978): GTPase KRas isoform X1 [K07827]
- NRAS (117014672): GTPase NRas [K07828]
- RAF1 (117037259): RAF proto-oncogene serine/threonine-protein kinase isoform X1 [K04366; EC 2.7.11.1]
- MAP2K1 (117022968): dual specificity mitogen-activated protein kinase kinase 1 [K04368; EC 2.7.12.2]
- MAP2K2 (117037633): dual specificity mitogen-activated protein kinase kinase 2 [K04369; EC 2.7.12.2]
- MAPK1 (117017296): mitogen-activated protein kinase 1 [K04371; EC 2.7.11.24]
- FOS (117024158): proto-oncogene c-Fos [K04379]
- JUN (117027175): transcription factor AP-1 [K04448]
- PRKCB (117019414): protein kinase C beta type isoform X1 [K19662; EC 2.7.11.13]
- CARD11 (117016948): caspase recruitment domain-containing protein 11 isoform X1 [K07367]
- BCL10 (117027808): B-cell lymphoma/leukemia 10 [K07368]
- MALT1 (117011761): mucosa-associated lymphoid tissue lymphoma translocation protein 1 isoform X1 [K07369; EC 3.4.22.-]
- CHUK (117036177): inhibitor of nuclear factor kappa-B kinase subunit alpha isoform X1 [K04467; EC 2.7.11.10]
- IKBKB (117021384): inhibitor of nuclear factor kappa-B kinase subunit beta isoform X1 [K07209; EC 2.7.11.10]
- IKBKG (117020791): NF-kappa-B essential modulator isoform X1 [K07210]
- NFKB1 (117022439): nuclear factor NF-kappa-B p105 subunit isoform X1 [K02580]
- RELA (117030742): transcription factor p65 isoform X1 [K04735]
- NFKBIA (117024116): NF-kappa-B inhibitor alpha [K04734]
- NFKBIB (117034494): NF-kappa-B inhibitor beta [K02581]
- NFKBIE (117020854): NF-kappa-B inhibitor epsilon [K05872]
- CD81 (117030311): CD81 antigen [K06508]
- CD19 (117019374): B-lymphocyte antigen CD19 [K06465]
- CR2 (117015118): complement receptor type 2 isoform X1 [K04012]
- PIK3R3 (117027160): phosphoinositide-3-kinase regulatory subunit alpha/beta/delta [K02649]
- PIK3R1 (117024531): phosphatidylinositol 3-kinase regulatory subunit alpha isoform X1 [K02649]
- PIK3R2 (117038261): phosphatidylinositol 3-kinase regulatory subunit beta isoform X1 [K02649]
- PIK3CD (117027443): phosphatidylinositol 4,5-bisphosphate 3-kinase catalytic subunit delta isoform isoform X1 [K00922; EC 2.7.1.153]
- PIK3CA (117035064): phosphatidylinositol 4,5-bisphosphate 3-kinase catalytic subunit alpha isoform [K00922; EC 2.7.1.153]
- PIK3CB (117037029): phosphatidylinositol 4,5-bisphosphate 3-kinase catalytic subunit beta isoform [K00922; EC 2.7.1.153]
- AKT3 (117018458): RAC-gamma serine/threonine-protein kinase isoform X1 [K04456; EC 2.7.11.1]
- AKT2 (117035083): RAC-beta serine/threonine-protein kinase [K04456; EC 2.7.11.1]
- AKT1 (117023560): RAC-alpha serine/threonine-protein kinase isoform X1 [K04456; EC 2.7.11.1]
- GSK3B (117033539): glycogen synthase kinase-3 beta isoform X1 [K03083; EC 2.7.11.26]
- FCGR2B (117014583): low affinity immunoglobulin gamma Fc region receptor II-b [K12560]
- INPP5D (117026026): phosphatidylinositol 3,4,5-trisphosphate 5-phosphatase 1 [K03084; EC 3.1.3.86]
- INPPL1 (117030234): phosphatidylinositol 3,4,5-trisphosphate 5-phosphatase 2 isoform X1 [K15909; EC 3.1.3.86]
- 117034503: leukocyte immunoglobulin-like receptor subfamily B member 3 isoform X1 [K06512]
- 117034506: leukocyte immunoglobulin-like receptor subfamily A member 5 isoform X1 [K06512]
- 117034508: leukocyte immunoglobulin-like receptor subfamily A member 5 isoform X1 [K06512]
- 117034712: leukocyte immunoglobulin-like receptor subfamily A member 6 [K06512]
- 117035428: leukocyte immunoglobulin-like receptor subfamily A member 6 [K06512]
- 117034859: leukocyte immunoglobulin-like receptor subfamily B member 4 [K06512]
- 117034882: LOW QUALITY PROTEIN: leukocyte immunoglobulin-like receptor subfamily B member 3 [K06512]
- CD22 (117034923): B-cell receptor CD22 isoform X1 [K06467]
- CD72 (117032155): B-cell differentiation antigen CD72 isoform X1 [K06504]
- PTPN6 (117028744): LOW QUALITY PROTEIN: tyrosine-protein phosphatase non-receptor type 6 [K05697; EC 3.1.3.48]
- PIK3AP1 (117036124): phosphoinositide 3-kinase adapter protein 1 [K12230]

## Compounds on the reference map, across all species
Calcium cation; Diacylglycerol; D-myo-Inositol 1,4,5-trisphosphate; Phosphatidylinositol-3,4,5-trisphosphate

Name of this pathway: B cell receptor signaling pathway - Rhinolophus ferrumequinum (greater horseshoe bat)
KEGG pathway rfq04662
Class: Organismal Systems > Immune system

B cells are an important component of adaptive immunity. They produce and secrete millions of different antibody molecules, each of which recognizes a different (foreign) antigen. The B cell receptor (BCR) is an integral membrane protein complex that is composed of two immunoglobulin (Ig) heavy chains, two Ig light chains and two heterodimers of Ig-alpha and Ig-beta. After BCR ligation by antigen, three main protein tyrosine kinases (PTKs) -the SRC-family kinase LYN, SYK and the TEC-family kinase BTK- are activated. Phosphatidylinositol 3-kinase (PI3K) and phospholipase C-gamma 2 (PLC-gamma 2) are important downstream effectors of BCR signalling. This signalling ultimately results in the expression of immediate early genes that further activate the expression of other genes involved in B cell proliferation, differentiation and Ig production as well as other processes.

## Related pathways
- MAPK signaling pathway; Calcium signaling pathway; NF-kappa B signaling pathway; Ubiquitin mediated proteolysis; PI3K-Akt signaling pathway; Complement and coagulation cascades; Regulation of actin cytoskeleton
